Organism: Photorhabdus temperata J3. Proteins placed by automatic annotation (unreviewed entries).

Sub-pathway: malonyl-CoA from acetyl-CoA
Step 1 of 1: biotin carboxylase (EC 6.3.4.14). Genes: O185_06020 (U7R1T2)
  N(6)-biotinyl-L-lysyl-[protein] + hydrogencarbonate + ATP = N(6)-carboxybiotinyl-L-lysyl-[protein] + ADP + phosphate + H(+) [RHEA:13501]
Step 1 of 1: acetyl-CoA carboxytransferase (EC 2.1.3.15). Genes: accD (O185_13165, U7QZW5), accA (O185_11345, U7R0L7), accA (O185_04970, U7R3A5)
  N(6)-carboxybiotinyl-L-lysyl-[protein] + acetyl-CoA = N(6)-biotinyl-L-lysyl-[protein] + malonyl-CoA [RHEA:54728]

Pathway: malonyl-CoA biosynthesis (lipid metabolism) in Photorhabdus temperata J3.
